Pathway: Citrate cycle (TCA cycle) - Heyndrickxia oleronia
KEGG pathway bou00020
Organism: Heyndrickxia oleronia (Prokaryotes > Bacteria > Bacilli > Heyndrickxia)
Projected from a reference pathway through KEGG orthologs, so not all of it need apply to this organism.
Class: Metabolism > Carbohydrate metabolism

[Citrate cycle (TCA cycle, Krebs cycle) (module M00009, complete in this genome)]
1) Acetyl-CoA + Oxaloacetate <=> Citrate. Citrate + CoA <=> Acetyl-CoA + H2O + Oxaloacetate (R00351, EC 2.3.3.1, 2.3.3.5). Catalysed by citrate synthase: I5818_02145, citZ (I5818_08250).
2) Citrate <=> Isocitrate. Citrate <=> cis-Aconitate + H2O (R01325, EC 4.2.1.3). Catalysed by aconitate hydratase: acnA (I5818_12565). Then: Isocitrate <=> cis-Aconitate + H2O (R01900, EC 4.2.1.3). Catalysed by aconitate hydratase: acnA. Alternatively: Citrate <=> Isocitrate (R01324, EC 4.2.1.3). Catalysed by aconitate hydratase: acnA.
3) Isocitrate => 2-Oxoglutarate. Isocitrate + NADP+ <=> Oxalosuccinate + NADPH + H+ (R01899, EC 1.1.1.42). Catalysed by isocitrate dehydrogenase: icd (I5818_08255). Then: Oxalosuccinate <=> 2-Oxoglutarate + CO2 (R00268, EC 1.1.1.42). Catalysed by isocitrate dehydrogenase: icd. Alternatively: Isocitrate + NADP+ <=> 2-Oxoglutarate + CO2 + NADPH + H+ (R00267, EC 1.1.1.42). Catalysed by isocitrate dehydrogenase: icd.
4) 2-Oxoglutarate + Enzyme N6-(lipoyl)lysine => [Dihydrolipoyllysine-residue succinyltransferase] S-succinyldihydrolipoyllysine. 2-Oxoglutarate + Thiamin diphosphate <=> 3-Carboxy-1-hydroxypropyl-ThPP + CO2 (R00621, EC 1.2.4.2). Catalysed by 2-oxoglutarate dehydrogenase E1 component: I5818_11175. Then: 3-Carboxy-1-hydroxypropyl-ThPP + Enzyme N6-(lipoyl)lysine <=> [Dihydrolipoyllysine-residue succinyltransferase] S-succinyldihydrolipoyllysine + Thiamin diphosphate (R03316, EC 1.2.4.2). Catalysed by 2-oxoglutarate dehydrogenase E1 component: I5818_11175. Alternatively: 2-Oxoglutarate + Enzyme N6-(lipoyl)lysine <=> [Dihydrolipoyllysine-residue succinyltransferase] S-succinyldihydrolipoyllysine + CO2 (R01700, EC 1.2.4.2). Catalysed by 2-oxoglutarate dehydrogenase E1 component: I5818_11175.
5) [Dihydrolipoyllysine-residue succinyltransferase] S-succinyldihydrolipoyllysine <=> Succinyl-CoA + Enzyme N6-(dihydrolipoyl)lysine. Succinyl-CoA + Enzyme N6-(dihydrolipoyl)lysine <=> CoA + [Dihydrolipoyllysine-residue succinyltransferase] S-succinyldihydrolipoyllysine (R02570, EC 2.3.1.61). Catalysed by 2-oxoglutarate dehydrogenase E2 component (dihydrolipoamide succinyltransferase): odhB (I5818_11180).
6) Enzyme N6-(dihydrolipoyl)lysine <=> Enzyme N6-(lipoyl)lysine. Enzyme N6-(dihydrolipoyl)lysine + NAD+ <=> Enzyme N6-(lipoyl)lysine + NADH + H+ (R07618, EC 1.8.1.4). Catalysed by dihydrolipoyl dehydrogenase: lpdA (I5818_09755), lpdA (I5818_16580), I5818_18745.
7) Succinyl-CoA <=> Succinate. ATP + Succinate + CoA <=> ADP + Orthophosphate + Succinyl-CoA (R00405, EC 6.2.1.5). Catalysed by succinyl-CoA synthetase alpha subunit: sucD (I5818_15870); succinyl-CoA synthetase beta subunit: sucC (I5818_15875). Alternatively: Succinyl-CoA + Acetate <=> Acetyl-CoA + Succinate (R10343, EC 2.8.3.18). Catalysed by succinyl-CoA:acetate CoA-transferase: I5818_25035.
8) Succinate <=> Fumarate. Quinone + Succinate <=> Hydroquinone + Fumarate (R02164, EC 1.3.5.1). Catalysed by succinate dehydrogenase flavoprotein subunit: sdhA (I5818_08485); succinate dehydrogenase iron-sulfur subunit: sdhB (I5818_08490); succinate dehydrogenase cytochrome b subunit: I5818_08480.
9) Fumarate <=> (S)-Malate. (S)-Malate <=> Fumarate + H2O (R01082, EC 4.2.1.2). Catalysed by fumarate hydratase, class I: I5818_21450; fumarate hydratase, class II: fumC (I5818_17935).
10) (S)-Malate => Oxaloacetate. (S)-Malate + NAD+ <=> Oxaloacetate + NADH + H+ (R00342, EC 1.1.1.37). Catalysed by malate dehydrogenase: mdh (I5818_08260). Alternatively: (S)-Malate + Quinone <=> Oxaloacetate + Hydroquinone (R00361, EC 1.1.5.4). Catalysed by malate dehydrogenase (quinone): I5818_25570.

[Pyruvate oxidation, pyruvate => acetyl-CoA (module M00307, complete in this genome)]
1) Pyruvate + Thiamin diphosphate => 2-(alpha-Hydroxyethyl)thiamine diphosphate. Pyruvate + Thiamin diphosphate <=> 2-(alpha-Hydroxyethyl)thiamine diphosphate + CO2 (R00014, EC 1.2.4.1). Catalysed by pyruvate dehydrogenase E1 component subunit alpha: pdhA (I5818_16595); pyruvate dehydrogenase E1 component subunit beta: I5818_16590.
2) 2-(alpha-Hydroxyethyl)thiamine diphosphate + Enzyme N6-(lipoyl)lysine <=> [Dihydrolipoyllysine-residue acetyltransferase] S-acetyldihydrolipoyllysine + Thiamin diphosphate (R03270, EC 1.2.4.1). Catalysed by pyruvate dehydrogenase E1 component subunit alpha: pdhA; pyruvate dehydrogenase E1 component subunit beta: I5818_16590.
3) [Dihydrolipoyllysine-residue acetyltransferase] S-acetyldihydrolipoyllysine <=> Acetyl-CoA + Enzyme N6-(dihydrolipoyl)lysine. Acetyl-CoA + Enzyme N6-(dihydrolipoyl)lysine <=> CoA + [Dihydrolipoyllysine-residue acetyltransferase] S-acetyldihydrolipoyllysine (R02569, EC 2.3.1.12). Catalysed by pyruvate dehydrogenase E2 component (dihydrolipoyllysine-residue acetyltransferase): I5818_16585.
  Alternative to steps 1-3: Pyruvate => Acetyl-CoA. Pyruvate + CoA + NAD+ <=> Acetyl-CoA + CO2 + NADH + H+ (R00209, EC 1.2.1.104). Catalysed by pyruvate dehydrogenase E1 component subunit alpha: pdhA; pyruvate dehydrogenase E1 component subunit beta: I5818_16590; dihydrolipoyl dehydrogenase: lpdA, I5818_18745; pyruvate dehydrogenase E2 component (dihydrolipoyllysine-residue acetyltransferase): I5818_16585.
4) Enzyme N6-(dihydrolipoyl)lysine <=> Enzyme N6-(lipoyl)lysine. Reaction R07618 (lpdA, I5818_18745), as in step 6 of module M00009.

[Further reactions]
  Oxaloacetate => Phosphoenolpyruvate. ATP + Oxaloacetate <=> ADP + Phosphoenolpyruvate + CO2 (R00341, EC 4.1.1.49). Catalysed by phosphoenolpyruvate carboxykinase (ATP): pckA (I5818_07710).
  Pyruvate => Oxaloacetate. ATP + Pyruvate + HCO3- <=> ADP + Orthophosphate + Oxaloacetate (R00344, EC 6.4.1.1). Catalysed by pyruvate carboxylase: pyc (I5818_16495).

[Modules complete in this genome]
  Citrate cycle, first carbon oxidation, oxaloacetate => 2-oxoglutarate (M00010)
  Citrate cycle, second carbon oxidation, 2-oxoglutarate => oxaloacetate (M00011)
  Gluconeogenesis, oxaloacetate => fructose-6P (M00003)
  Citrate cycle (TCA cycle, Krebs cycle) (M00009)
  Pyruvate oxidation, pyruvate => acetyl-CoA (M00307)
  Methylcitrate cycle (M00982)
